EMBL GEMs Pelagibaca abyssi JLT2014: Purine and Pyrimidine Biosynthesis
Organism: Pelagibaca abyssi JLT2014
22 reactions and 23 genes.
The model file names no subsystems; reactions are grouped by the subsystem or pathway that their identifiers have in BiGG, VMH, KEGG or MetaCyc, so a group may be only a fragment of its pathway.

1. Adenylosuccinate synthase (ADSS), EC 6.3.4.4
   L-Aspartate + GTP + IMP => N6-(1,2-Dicarboxyethyl)-AMP + GDP + 2 H+ + Phosphate  (cytosol)
   Genes: WP_076695970.1

2. Adenylsuccinate lyase (ADSL1r), EC 4.3.2.2
   N6-(1,2-Dicarboxyethyl)-AMP <=> AMP + Fumarate  (cytosol)
   Genes: WP_076701361.1

3. Adenylosuccinate lyase (ADSL2r), EC 4.3.2.2
   (S)-2-[5-Amino-1-(5-phospho-D-ribosyl)imidazole-4-carboxamido]succinate <=> 5-Amino-1-(5-Phospho-D-ribosyl)imidazole-4-carboxamide + Fumarate  (cytosol)
   Genes: WP_076701361.1

4. Phosphoribosylaminoimidazolecarboxamide formyltransferase (AICART), EC 2.1.2.3
   10-Formyltetrahydrofolate + 5-Amino-1-(5-Phospho-D-ribosyl)imidazole-4-carboxamide <=> 5-Formamido-1-(5-phospho-D-ribosyl)imidazole-4-carboxamide + 5,6,7,8-Tetrahydrofolate  (cytosol)
   Genes: WP_076705507.1

5. IMP cyclohydrolase (IMPC), EC 3.5.4.10
   H2O + IMP <=> 5-Formamido-1-(5-phospho-D-ribosyl)imidazole-4-carboxamide  (cytosol)
   Genes: WP_076705507.1

6. Phosphoribosylglycinamide formyltransferase (GARFT), EC 2.1.2.2
   10-Formyltetrahydrofolate + N1-(5-Phospho-D-ribosyl)glycinamide <=> N2-Formyl-N1-(5-phospho-D-ribosyl)glycinamide + H+ + 5,6,7,8-Tetrahydrofolate  (cytosol)
   Genes: WP_076704944.1

7. Phosphoribosylformylglycinamidine synthase (PRFGS), EC 6.3.5.3
   ATP + N2-Formyl-N1-(5-phospho-D-ribosyl)glycinamide + L-Glutamine + H2O => ADP + 2-(Formamido)-N1-(5-phospho-D-ribosyl)acetamidine + L-Glutamate + H+ + Phosphate  (cytosol)
   Genes: WP_076703652.1 or WP_076704103.1

8. Phosphoribosylaminoimidazole synthase (PRAIS), EC 6.3.3.1
   ATP + 2-(Formamido)-N1-(5-phospho-D-ribosyl)acetamidine => ADP + 5-amino-1-(5-phospho-D-ribosyl)imidazole + 2 H+ + Phosphate  (cytosol)
   Genes: WP_076704946.1

9. Phosphoribosylaminoimidazole carboxylase (AIRC2), EC 6.3.4.18
   5-amino-1-(5-phospho-D-ribosyl)imidazole + ATP + Bicarbonate => 5-phosphoribosyl-5-carboxyaminoimidazole + ADP + H+ + Phosphate  (cytosol)

10. Phosphoribosylaminoimidazole carboxylase (mutase rxn) (AIRC3), EC 5.4.99.18
   5-amino-1-(5-phospho-D-ribosyl)imidazole-4-carboxylate <=> 5-phosphoribosyl-5-carboxyaminoimidazole  (cytosol)
   Genes: WP_076700963.1

11. Aspartate carbamoyltransferase (ASPCT), EC 2.1.3.2
   L-Aspartate + Carbamoyl phosphate => N-Carbamoyl-L-aspartate + H+ + Phosphate  (cytosol)
   Genes: WP_076699578.1

12. Dihydroorotase (DHORTS), EC 3.5.2.3
   (S)-Dihydroorotate + H2O <=> N-Carbamoyl-L-aspartate + H+  (cytosol)
   Genes: WP_076699569.1 or WP_076704192.1

13. CTP synthase (glutamine) (CTPS2), EC 6.3.4.2
   ATP + L-Glutamine + H2O + UTP => ADP + CTP + L-Glutamate + 2 H+ + Phosphate  (cytosol)
   Genes: WP_076696335.1

14. Dihydroorotic acid (menaquinone-8) (DHORD5)
   (S)-Dihydroorotate + Menaquinone 8 => Menaquinol 8 + Orotate  (cytosol)
   Genes: WP_076702166.1 and WP_083716873.1

15. Orotate phosphoribosyltransferase (ORPT), EC 2.4.2.10
   Orotidine 5'-phosphate + Diphosphate <=> Orotate + 5-Phospho-alpha-D-ribose 1-diphosphate  (cytosol)
   Genes: WP_076704189.1

16. Glutamine phosphoribosyldiphosphate amidotransferase (GLUPRT), EC 2.4.2.14
   L-Glutamine + H2O + 5-Phospho-alpha-D-ribose 1-diphosphate => L-Glutamate + Diphosphate + 5-Phospho-beta-D-ribosylamine  (cytosol)
   Genes: WP_076706091.1

17. Phosphoribosylglycinamide synthase (PRAGSr), EC 6.3.4.13
   ATP + Glycine + 5-Phospho-beta-D-ribosylamine <=> ADP + N1-(5-Phospho-D-ribosyl)glycinamide + H+ + Phosphate  (cytosol)
   Genes: WP_076704946.1 or WP_076705373.1

18. IMP dehydrogenase (IMPD), EC 1.1.1.205
   H2O + IMP + Nicotinamide adenine dinucleotide => H+ + Nicotinamide adenine dinucleotide - reduced + Xanthosine 5'-phosphate  (cytosol)
   Genes: WP_076700933.1 or WP_076704986.1

19. GMP synthase (GMPS), EC 6.3.5.2
   ATP + Ammonium + Xanthosine 5'-phosphate => AMP + GMP + 2 H+ + Diphosphate  (cytosol)
   Genes: WP_076696478.1

20. GMP synthase (GMPS2), EC 6.3.5.2
   ATP + L-Glutamine + H2O + Xanthosine 5'-phosphate => AMP + L-Glutamate + GMP + 2 H+ + Diphosphate  (cytosol)
   Genes: WP_076696478.1 or WP_076704754.1

21. Orotidine-5'-phosphate decarboxylase (OMPDC), EC 4.1.1.23
   H+ + Orotidine 5'-phosphate => CO2 + UMP  (cytosol)
   Genes: WP_076698232.1

22. Phosphoribosylaminoimidazolesuccinocarboxamide synthase (PRASCSi), EC 6.3.2.6
   5-amino-1-(5-phospho-D-ribosyl)imidazole-4-carboxylate + L-Aspartate + ATP => (S)-2-[5-Amino-1-(5-phospho-D-ribosyl)imidazole-4-carboxamido]succinate + ADP + H+ + Phosphate  (cytosol)
   Genes: WP_076704097.1